(S)-3-hydroxy-3-methylglutaryl-CoA degradation in Shewanella halifaxensis HAW-EB4

Class: Metabolic intermediate metabolism. Proteins placed by automatic annotation (unreviewed entries).

Sub-pathway: acetoacetate from (S)-3-hydroxy-3-methylglutaryl-CoA
Step 1 of 1: hydroxymethylglutaryl-CoA lyase (EC 4.1.3.4). Genes: Shal_2907 (B0TMU6)
  (3S)-3-hydroxy-3-methylglutaryl-CoA = acetoacetate + acetyl-CoA [RHEA:24404]
